L-arginine biosynthesis in Thermophilibacter immobilis

Class: Amino-acid biosynthesis. Proteins placed by automatic annotation (unreviewed entries).

Sub-pathway: N(2)-acetyl-L-ornithine from L-glutamate
Step 1 of 4: amino-acid N-acetyltransferase (EC 2.3.1.1); glutamate N-acetyltransferase (EC 2.3.1.35). Genes: argJ (INP52_06740, A0A7S7M7E6)
  L-glutamate + acetyl-CoA = N-acetyl-L-glutamate + CoA + H(+) [RHEA:24292]
  N(2)-acetyl-L-ornithine + L-glutamate = N-acetyl-L-glutamate + L-ornithine [RHEA:15349]
Step 2 of 4: acetylglutamate kinase (EC 2.7.2.8). Genes: argB (INP52_06735, A0A7S7RUC1)
  N-acetyl-L-glutamate + ATP = N-acetyl-L-glutamyl 5-phosphate + ADP [RHEA:14629]
Step 3 of 4: N-acetyl-gamma-glutamyl-phosphate reductase (EC 1.2.1.38). Genes: argC (INP52_06745, A0A7S7M7B1)
  N-acetyl-L-glutamate 5-semialdehyde + phosphate + NADP(+) = N-acetyl-L-glutamyl 5-phosphate + NADPH + H(+) [RHEA:21588]

Sub-pathway: carbamoyl phosphate from bicarbonate
Step 1 of 1: carbamoyl-phosphate synthase (glutamine-hydrolyzing) (EC 6.3.5.5). Genes: carA (INP52_05920, A0A7S7M7R6)
  hydrogencarbonate + L-glutamine + 2 ATP + H2O = carbamoyl phosphate + L-glutamate + 2 ADP + phosphate + 2 H(+) [RHEA:18633]
  L-glutamine + H2O = L-glutamate + NH4(+) [RHEA:15889]
Step 1 of 1: carbamoyl-phosphate synthase (glutamine-hydrolyzing) (EC 6.3.5.5); carbamoyl-phosphate synthase (ammonia) (EC 6.3.4.16). Genes: carB (INP52_05915, A0A7S7M727)
  hydrogencarbonate + L-glutamine + 2 ATP + H2O = carbamoyl phosphate + L-glutamate + 2 ADP + phosphate + 2 H(+) [RHEA:18633]
  hydrogencarbonate + NH4(+) + 2 ATP = carbamoyl phosphate + 2 ADP + phosphate + 2 H(+) [RHEA:18029]

Sub-pathway: L-arginine from L-ornithine and carbamoyl phosphate
Step 2 of 3: argininosuccinate synthase (EC 6.3.4.5). Genes: argG (INP52_09725, A0A7S7M8Y2)
  L-citrulline + L-aspartate + ATP = 2-(N(omega)-L-arginino)succinate + AMP + diphosphate + H(+) [RHEA:10932]
Step 3 of 3: argininosuccinate lyase (EC 4.3.2.1). Genes: argH (INP52_09720, A0A7S7M8C6)
  2-(N(omega)-L-arginino)succinate = fumarate + L-arginine [RHEA:24020]

Not placed at a step:
Other members. Genes: argR (INP52_02170, A0A7S7RUB0)
